Organism: Rhodopseudomonas rhenobacensis. Proteins placed by automatic annotation (unreviewed entries).

Sub-pathway: S-methyl-5-thio-alpha-D-ribose 1-phosphate from S-methyl-5'-thioadenosine (phosphorylase route)
Step 1 of 1: S-methyl-5'-thioadenosine phosphorylase (EC 2.4.2.28). Genes: mtnP (HNR60_000073, A0A7W7YZY5)
  S-methyl-5'-thioadenosine + phosphate = 5-(methylsulfanyl)-alpha-D-ribose 1-phosphate + adenine [RHEA:11852]

Sub-pathway: L-methionine from S-methyl-5-thio-alpha-D-ribose 1-phosphate
Step 1 of 6: S-methyl-5-thioribose-1-phosphate isomerase (EC 5.3.1.23). Genes: mtnA (HNR60_000072, A0A7W7YZT4)
  5-(methylsulfanyl)-alpha-D-ribose 1-phosphate = 5-(methylsulfanyl)-D-ribulose 1-phosphate [RHEA:19989]

Pathway: L-methionine biosynthesis via salvage pathway (amino-acid biosynthesis) in Rhodopseudomonas rhenobacensis.
